Ribosome 50S subunit in Kytococcus sedentarius DSM 20547

Genome GCF_000023925.1 (Actinomycetota); 33 of 33 orthologous groups present.

- RplA, Ribosomal protein L1 (COG0081): KSED_RS10295 (WP_015780032.1, 230 aa)
- RplB, Ribosomal protein L2 (COG0090): KSED_RS10210 (WP_015780016.1, 278 aa)
- RplC, Ribosomal protein L3 (COG0087): KSED_RS10225 (WP_015780019.1, 219 aa)
- RplD, Ribosomal protein L4 (COG0088): KSED_RS10220 (WP_015780018.1, 223 aa)
- RplE, Ribosomal protein L5 (COG0094): KSED_RS10165 (WP_041290930.1, 198 aa)
- RplF, Ribosomal protein L6P/L9E (COG0097): KSED_RS10150 (WP_015780004.1, 179 aa)
- RplI, Ribosomal protein L9 (COG0359): KSED_RS12965 (WP_015780527.1, 148 aa)
- RplJ, Ribosomal protein L10 (COG0244): KSED_RS10280 (WP_015780029.1, 203 aa)
- RplK, Ribosomal protein L11 (COG0080): KSED_RS10300 (WP_015780033.1, 143 aa)
- RplL, Ribosomal protein L7/L12 (COG0222): KSED_RS10275 (WP_015780028.1, 129 aa)
- RplM, Ribosomal protein L13 (COG0102): KSED_RS10055 (WP_015779986.1, 149 aa)
- RplN, Ribosomal protein L14 (COG0093): KSED_RS10175 (WP_015780009.1, 122 aa)
- RplO, Ribosomal protein L15 (COG0200): KSED_RS10130 (WP_015780000.1, 162 aa)
- RplP, Ribosomal protein L16/L10AE (COG0197): KSED_RS10190 (WP_015780012.1, 139 aa)
- RplQ, Ribosomal protein L17 (COG0203): KSED_RS10080 (WP_015779991.1, 268 aa)
- RplR, Ribosomal protein L18 (COG0256): KSED_RS10145 (WP_015780003.1, 124 aa)
- RplS, Ribosomal protein L19 (COG0335): KSED_RS05415 (WP_015779094.1, 120 aa)
- RplT, Ribosomal protein L20 (COG0292): KSED_RS05980 (WP_015779207.1, 163 aa)
- RplU, Ribosomal protein L21 (COG0261): KSED_RS05635 (WP_015779139.1, 102 aa)
- RplV, Ribosomal protein L22 (COG0091): KSED_RS10200 (WP_015780014.1, 125 aa)
- RplW, Ribosomal protein L23 (COG0089): KSED_RS10215 (WP_015780017.1, 107 aa)
- RplX, Ribosomal protein L24 (COG0198): KSED_RS10170 (WP_015780008.1, 119 aa)
- RplY, Ribosomal protein L25 (general stress protein Ctc) (COG1825): KSED_RS01685 (WP_012801844.1, 226 aa)
- RpmA, Ribosomal protein L27 (COG0211): KSED_RS05640 (WP_015779140.1, 88 aa)
- RpmB, Ribosomal protein L28 (COG0227): KSED_RS05270 (WP_015779067.1, 64 aa)
- RpmC, Ribosomal protein L29 (COG0255): KSED_RS10185 (WP_015780011.1, 78 aa)
- RpmD, Ribosomal protein L30/L7E (COG1841): KSED_RS10135 (WP_015780001.1, 60 aa)
- RpmE, Ribosomal protein L31 (COG0254): KSED_RS08995 (WP_015779779.1, 71 aa), KSED_RS10655 (WP_015780094.1, 82 aa)
- RpmF, Ribosomal protein L32 (COG0333): KSED_RS10565 (WP_015780076.1, 54 aa)
- RpmG, Ribosomal protein L33 (COG0267): KSED_RS10390 (WP_015780047.1, 56 aa)
- RpmH, Ribosomal protein L34 (COG0230): KSED_RS13205 (WP_015780575.1, 45 aa)
- RpmI, Ribosomal protein L35 (COG0291): KSED_RS05975 (WP_015779206.1, 64 aa)
- RpmJ, Ribosomal protein L36 (COG0257): KSED_RS10105 (WP_007928044.1, 37 aa)
